EMBL GEMs Virgibacillus proomii V P: Exchange and demand reactions
Organism: Virgibacillus proomii V P
187 reactions.

Boundary reactions, extracellular space, both ways: D-Glucose; H2O; 2',3'-Cyclic AMP; 2',3'-Cyclic CMP; 2',3'-Cyclic GMP; 2',3'-Cyclic UMP; H+; 2 Hydroxymethyl phenol; 2-Phosphoglycolate; L-Leucine; 3'-AMP; 3'-cmp; 3'-GMP; 3 Hydroxyphenylacetic acid; 3-Methylbutanoic acid; 3'-UMP; 4-Hydroxybenzaldehyde; 4-Hydroxybenzoate; L-Alanine; Chloride; 5-Methylthio-D-ribose; Dextrin; L Arabinitol; 4-Aminobutanoate; Acetoacetate; Acetaldehyde; N-Acetyl-D-glucosamine; Acetate; Choline; Phosphate; Riboflavin; Adenosine; Inosine; Ammonium; 2-Oxoglutarate; L-Malate; D-Alanyl-D-alanine; L-Asparagine; L-Cysteine; D-Alanine; Glycine; L-Serine; L-Threonine; L-Arginine; Cys-Gly; Maltose; Amylose (n=300 repeat units, alpha-1,4-glc); D Arabinose; Fe3+; Arbutin; L-Lysine; Ornithine; L-Aspartate; Potassium; L-Proline; Beta-Alanine; Cellobiose; Methanol; Alpha Methyl D glucoside; Beta Methylglucoside; Butanol; Butyrate (n-C4:0); Benzaldehyde; Benzoate; Calcium; 1,5-Diaminopentane; Cellulose (n=6 repeating units); Choline sulfate; Citrate; Magnesium; Mn2+; Co2+; Zinc; Succinate; Formate; Oxalate; CO2; L-Carnitine; Cytosine; Cu2+; O2; L-Glutamate; Cytidine; Diacetyl; Deoxyadenosine; Decanoate (n-C10:0); Deoxycytidine; 2-Dehydro-3-deoxy-D-gluconate; D-Lactate; Deoxyribose; D-Serine; Deoxyuridine; Octadecanoate (n-C18:0); Octadecenoate (n-C18:1); Tetradecanoate (n-C14:0); Ethanol; H2; Fe2+; Enterochelin; Fe-enterobactin; D-Fructose; Fumarate; Sn-Glycero-3-phosphoethanolamine; D-Galactose; Galactitol; D-Glucosamine; Reduced glutathione; D-Gluconate; D Gluconate; D-Glucuronate; Glycerol 3-phosphate; D-Glyceraldehyde; Glycine betaine; Glycolate; Glycogen (n=1500 repeat units) (glc alpha 1,4/6 glc); Glycerol; Guanosine; Oxidized glutathione; Hydrogen peroxide; Guanine; Hydrogen sulfide; Protoheme; Hexanesulfonate; 4-Hydroxyphenylacetate; Hydroquinone; Hypoxanthine; Taurine; L-Isoleucine; Myo-Inositol; L-Lactate; Maltoheptaose; D-Mannose; Two linked disacharide pentapeptide murein units (uncrosslinked, middle of chain); Two disacharide linked murein units, pentapeptide crosslinked tetrapeptide (A2pm->D-ala) (middle of chain); Two disacharide linked murein units, pentapeptide corsslinked tripeptide (A2pm->A2pm) (middle of chain); Three linked disacharide pentapeptide murein units (uncrosslinked, middle of chain); Three disacharide linked murein units (pentapeptide crosslinked tetrapeptide (A2pm->D-ala) tetrapeptide corsslinked tetrapeptide (A2pm->D-ala)) (middle of chain); Two disacharide linked murein units, tetrapeptide corsslinked tetrapeptide (A2pm->D-ala) (middle of chain); Three disacharide linked murein units (tetrapeptide crosslinked tetrapeptide (A2pm->D-ala) & tetrapeptide corsslinked tetrapeptide (A2pm->D-ala)) (middle of chain); Two linked disacharide pentapeptide and tetrapeptide murein units (uncrosslinked, middle of chain); Two linked disacharide tetrapeptide murein units (uncrosslinked, middle of chain); Two linked disacharide tetrapeptide and tripeptide murein units (uncrosslinked, middle of chain); Two linked disacharide pentapeptide and tripeptide murein units (uncrosslinked, middle of chain); Melibiose; L-Methionine; L Methionine S oxide; Undecaprenyl-diphospho-N-acetylmuramoyl-(N-acetylglucosamine)-L-ala-D-glu-meso-2,6-diaminopimeloyl-D-ala-D-ala; Undecaprenyl diphosphate; Methanesulfonate; Nitrous oxide.

Boundary reactions, extracellular space, both ways: Nitrite; Nitrate; Nitric oxide; Uridine; Octanoate (n-C8:0); Phenylacetic acid; (R)-Pantothenate; Propionate (n-C3:0); Phenylpropanoate; Putrescine; Pyridoxine; Pyruvate; Sulfate; Urate; L-Tryptophan; L-Valine; Raffinose; Spermidine; Urea; D-Ribose; L-Rhamnose; Salicin; D-Sorbitol; Sulfite; Sulfur; Sucrose; Thiamin; Thymidine; Toluene; Trehalose; Thiosulfate; Tetradecenoate (n-C14:1); Undecaprenyl phosphate; Uracil; Xanthine; Xanthosine.

Boundary reactions, cytosol, leaves the system: 4-hydroxy-5-methyl-3(2H)-furanone.